L-tryptophan biosynthesis in Acinetobacter nectaris CIP 110549

Class: Amino-acid biosynthesis. Proteins placed by automatic annotation (unreviewed entries).

Sub-pathway: L-tryptophan from chorismate
Step 1 of 5: anthranilate synthase (EC 4.1.3.27). Genes: trpE (P256_01917, V2T7W2)
  chorismate + L-glutamine = anthranilate + pyruvate + L-glutamate + H(+) [RHEA:21732]
Step 2 of 5: anthranilate phosphoribosyltransferase (EC 2.4.2.18). Genes: trpD (P256_00020, V2TZ13)
  N-(5-phospho-beta-D-ribosyl)anthranilate + diphosphate = 5-phospho-alpha-D-ribose 1-diphosphate + anthranilate [RHEA:11768]
Step 3 of 5: phosphoribosylanthranilate isomerase (EC 5.3.1.24). Genes: trpF (P256_01297, V2TNR2)
  N-(5-phospho-beta-D-ribosyl)anthranilate = 1-(2-carboxyphenylamino)-1-deoxy-D-ribulose 5-phosphate [RHEA:21540]
Step 4 of 5: indole-3-glycerol-phosphate synthase (EC 4.1.1.48). Genes: trpC (P256_00019, V2V0F5)
  1-(2-carboxyphenylamino)-1-deoxy-D-ribulose 5-phosphate + H(+) = (1S,2R)-1-C-(indol-3-yl)glycerol 3-phosphate + CO2 + H2O [RHEA:23476]
Step 5 of 5: tryptophan synthase (EC 4.2.1.20). Genes: trpA (P256_02554, V2TG77), trpB (P256_01296, V2TTM9)
  (1S,2R)-1-C-(indol-3-yl)glycerol 3-phosphate + L-serine = D-glyceraldehyde 3-phosphate + L-tryptophan + H2O [RHEA:10532]
